# Nicotinate and nicotinamide metabolism - Celeribacter ethanolicus
KEGG pathway ceh00760
Organism: Celeribacter ethanolicus (Prokaryotes > Bacteria > Alphaproteobacteria > Celeribacter)
Projected from a reference pathway through KEGG orthologs, so not all of it need apply to this organism.
Class: Metabolism > Metabolism of cofactors and vitamins

NAD biosynthesis, aspartate => quinolinate => NAD (module M00115, complete in this genome):
(1) L-Aspartate => Iminoaspartate. L-Aspartate + Oxygen <=> Iminoaspartate + Hydrogen peroxide (R00481, EC 1.4.3.16). Catalysed by L-aspartate oxidase: CEW89_04315. Alternatively: L-Aspartate + NAD+ <=> Iminoaspartate + NADH + H+ (R07410, EC 1.4.1.21). Catalysed by aspartate dehydrogenase: CEW89_04460. Alternatively: L-Aspartate + NADP+ <=> Iminoaspartate + NADPH + H+ (R07407, EC 1.4.1.21). Catalysed by aspartate dehydrogenase: CEW89_04460.
(2) Iminoaspartate => Quinolinate. Quinolinate + 2 H2O + Orthophosphate <=> Iminoaspartate + Glycerone phosphate (R04292, EC 2.5.1.72). Catalysed by quinolinate synthase: CEW89_04320.
(3) Quinolinate => Nicotinate D-ribonucleotide. Nicotinate D-ribonucleotide + Diphosphate + CO2 <=> Quinolinate + 5-Phospho-alpha-D-ribose 1-diphosphate (R03348, EC 2.4.2.19). Catalysed by nicotinate-nucleotide pyrophosphorylase (carboxylating): CEW89_04310.
(4) Nicotinate D-ribonucleotide <=> Deamino-NAD+. ATP + Nicotinate D-ribonucleotide <=> Diphosphate + Deamino-NAD+ (R03005, EC 2.7.7.18). Catalysed by nicotinate-nucleotide adenylyltransferase: CEW89_08960.
(5) Deamino-NAD+ => NAD+. ATP + Deamino-NAD+ + Ammonia <=> AMP + Diphosphate + NAD+ (R00189, EC 6.3.1.5). Catalysed by NAD+ synthase: CEW89_16580.

Further reactions:
  2,5-Dihydroxypyridine => N-Formylmaleamic acid. 2,5-Dihydroxypyridine + Oxygen <=> N-Formylmaleamic acid (R09125, EC 1.13.11.9). Catalysed by 2,5-dihydroxypyridine 5,6-dioxygenase: CEW89_08860.
  Succinate semialdehyde => Succinate. Succinate semialdehyde + NAD+ + H2O <=> Succinate + NADH + H+ (R00713, EC 1.2.1.16). Catalysed by succinate-semialdehyde dehydrogenase / glutarate-semialdehyde dehydrogenase: gabD (CEW89_03550), gabD (CEW89_05915).
  Succinate semialdehyde => Succinate. Succinate semialdehyde + NADP+ + H2O <=> Succinate + NADPH + H+ (R00714, EC 1.2.1.16, 1.2.1.79). Catalysed by succinate-semialdehyde dehydrogenase / glutarate-semialdehyde dehydrogenase: gabD.
  Nicotinate D-ribonucleotide <=> Nicotinate. Nicotinate D-ribonucleotide + Diphosphate + ADP + Orthophosphate <=> Nicotinate + 5-Phospho-alpha-D-ribose 1-diphosphate + ATP + H2O + H+ (R01724, EC 6.3.4.21). Catalysed by nicotinate phosphoribosyltransferase: pncB (CEW89_13460).
  Nicotinate D-ribonucleotide => Nicotinate D-ribonucleoside. Nicotinate D-ribonucleotide + H2O <=> Nicotinate D-ribonucleoside + Orthophosphate (R03346, EC 3.1.3.5). Catalysed by 5'/3'-nucleotidase: CEW89_07340; 5'-nucleotidase / UDP-sugar diphosphatase: CEW89_18555.
  Nicotinate D-ribonucleoside <=> Nicotinate. Nicotinate D-ribonucleoside + Orthophosphate <=> Nicotinate + alpha-D-Ribose 1-phosphate + H+ (R02295, EC 2.4.2.1). Catalysed by purine-nucleoside phosphorylase: deoD (CEW89_10040).
  Deamino-NAD+ => Nicotinate D-ribonucleotide. Deamino-NAD+ + H2O <=> AMP + Nicotinate D-ribonucleotide (R03004, EC 3.6.1.22, 3.6.1.9). Catalysed by NAD+ diphosphatase: CEW89_10715; nucleoside triphosphate diphosphatase: CEW89_03125.
  Nicotinamide => Nicotinate. Nicotinamide + H2O <=> Nicotinate + Ammonia (R01268, EC 3.5.1.19). Catalysed by nicotinamidase/pyrazinamidase: CEW89_13450.
  NAD+ => Nicotinamide D-ribonucleotide. NAD+ + H2O <=> AMP + Nicotinamide D-ribonucleotide (R00103, EC 3.6.1.22, 3.6.1.9). Catalysed by NAD+ diphosphatase: CEW89_10715; nucleoside triphosphate diphosphatase: CEW89_03125.
  Nicotinamide D-ribonucleotide <=> NAD+. ATP + Nicotinamide D-ribonucleotide <=> Diphosphate + NAD+ (R00137, EC 2.7.7.18). Catalysed by nicotinate-nucleotide adenylyltransferase: CEW89_08960.
  NAD+ => NADP+. ATP + NAD+ <=> ADP + NADP+ (R00104, EC 2.7.1.23). Catalysed by NAD+ kinase: CEW89_18415.
  NAD+ => Nicotinamide. NAD+ + Histone N6-acetyl-L-lysine + H2O <=> Nicotinamide + Histone-L-lysine + O-Acetyl-ADP-ribose + H+ (R10633, EC 2.3.1.286). Catalysed by NAD-dependent protein deacetylase/lipoamidase: CEW89_18345.
  NAD+ => Nicotinamide. NAD+ + Protein N6-acetyl-L-lysine + H2O <=> Nicotinamide + Protein lysine + O-Acetyl-ADP-ribose + H+ (R10634, EC 2.3.1.286). Catalysed by NAD-dependent protein deacetylase/lipoamidase: CEW89_18345.
  NAD+ <=> NADP+. NADPH + NAD+ + H+ <=> NADP+ + NADH + H+ (R13176, EC 7.1.1.1). Catalysed by proton-translocating NAD(P)+ transhydrogenase subunit alpha: CEW89_07650; proton-translocating NAD(P)+ transhydrogenase subunit beta: pntB (CEW89_07645).
  Nicotinamide D-ribonucleotide => Nicotinate D-ribonucleotide. Nicotinamide D-ribonucleotide + H2O <=> Nicotinate D-ribonucleotide + Ammonia (R02322, EC 3.5.1.42). Catalysed by nicotinamide-nucleotide amidase: CEW89_05090.
  Nicotinamide D-ribonucleotide => Nicotinamide-beta-riboside. Nicotinamide D-ribonucleotide + H2O <=> Nicotinamide-beta-riboside + Orthophosphate (R02323, EC 3.1.3.5). Catalysed by 5'/3'-nucleotidase: CEW89_07340; 5'-nucleotidase / UDP-sugar diphosphatase: CEW89_18555.
  Nicotinamide-beta-riboside <=> Nicotinamide. Nicotinamide-beta-riboside + Orthophosphate <=> Nicotinamide + alpha-D-Ribose 1-phosphate (R02294, EC 2.4.2.1). Catalysed by purine-nucleoside phosphorylase: deoD.

Modules complete in this genome:
  NAD biosynthesis, aspartate => quinolinate => NAD (M00115)
